Glycogen metabolism in Echinococcus multilocularis

Class: Glycan biosynthesis. Proteins placed by automatic annotation (unreviewed entries).

Other members. Genes: EmuJ_000568500 (A0A068Y7W7), EmuJ_000205300 (A0A087W0Q7)
